A KEGG organism pathway
Organism: Shinella oryzae (Prokaryotes > Bacteria > Alphaproteobacteria > Shinella)
Derived from the reference map by orthology, which does not show that the pathway is active here.
Only part of this genome's gene assignments is listed here.

Reactions:
* 5-Carboxy-2-pentenoyl-CoA => (3S)-3-Hydroxyadipyl-CoA. 5-Carboxy-2-pentenoyl-CoA + H2O <=> (3S)-3-Hydroxyadipyl-CoA (R06942, EC 4.2.1.17). Catalysed by enoyl-CoA hydratase: K6301_16205.
* (3S)-3-Hydroxyadipyl-CoA => 3-Oxoadipyl-CoA. (3S)-3-Hydroxyadipyl-CoA + NAD+ <=> 3-Oxoadipyl-CoA + NADH + H+ (R06941, EC 1.1.1.157). Catalysed by 3-hydroxybutyryl-CoA dehydrogenase: K6301_13360.
* Phenylpyruvate <=> L-Phenylalanine. L-Phenylalanine + 2-Oxoglutarate <=> Phenylpyruvate + L-Glutamate (R00694, EC 2.6.1.1, 2.6.1.57). Catalysed by aspartate aminotransferase: K6301_10015, K6301_14390, K6301_23795; aromatic-amino-acid transaminase: K6301_15950.
* D-Phenylalanine <=> Phenylpyruvate. D-Phenylalanine + 2-Oxoglutarate <=> Phenylpyruvate + D-Glutamate (R01582, EC 2.6.1.21). Catalysed by D-alanine transaminase: K6301_23355.
* 2-Phenylacetamide => Phenylacetic acid. 2-Phenylacetamide + H2O <=> Phenylacetic acid + Ammonia (R02540, EC 3.5.1.4). Catalysed by amidase: K6301_09045, K6301_16610, K6301_21510.
* L-Phenylalanine => 2-Phenylacetamide. L-Phenylalanine + Oxygen <=> 2-Phenylacetamide + CO2 (R00698, EC 1.11.1.21). Catalysed by catalase-peroxidase: katG (K6301_18230).

This pathway is Phenylalanine metabolism - Shinella oryzae.
KEGG pathway soj00360
Class: Metabolism > Amino acid metabolism
